Cell Envelope Biosynthesis in Corynebacterium phocae M408 89 1
Subsystem of EMBL GEMs Corynebacterium phocae M408 89 1, a genome-scale metabolic model of Corynebacterium phocae M408 89 1. It holds 65 reactions and 31 genes.
The model file names no subsystems; reactions are grouped by the subsystem or pathway that their identifiers have in BiGG, VMH, KEGG or MetaCyc, so a group may be only a fragment of its pathway.

1. D-alanine-D-alanine ligase (reversible), EC 6.3.2.4
   2 D-Alanine + ATP <=> ADP + D-Alanyl-D-alanine + H+ + Phosphate  (cytosol)
   Genes: WP_075733498.1 or WP_075734283.1

2. UDP-N-acetylmuramoyl-L-alanyl-D-glutamyl-meso-2,6-diaminopimeloyl-D-alanyl-D-alanine synthetase, EC 6.3.2.10
   D-Alanyl-D-alanine + ATP + UDP-N-acetylmuramoyl-L-alanyl-D-gamma-glutamyl-meso-2,6-diaminopimelate => ADP + H+ + Phosphate + UDP-N-acetylmuramoyl-L-alanyl-D-glutamyl-meso-2,6-diaminopimeloyl-D-alanyl-D-alanine  (cytosol)
   Genes: WP_075733486.1

3. Phospho-N-acetylmuramoyl-pentapeptide-transferase (meso-2,6-diaminopimelate), EC 2.7.8.13
   Undecaprenyl phosphate + UDP-N-acetylmuramoyl-L-alanyl-D-glutamyl-meso-2,6-diaminopimeloyl-D-alanyl-D-alanine => Undecaprenyl-diphospho-N-acetylmuramoyl-L-alanyl-D-glutamyl-meso-2,6-diaminopimeloyl-D-alanyl-D-alanine + UMP  (cytosol)
   Genes: WP_075733488.1

4. UDP-N-acetylglucosamine-N-acetylmuramyl-(pentapeptide)pyrophosphoryl-undecaprenol N-acetylglucosamine transferase, EC 2.4.1.227
   UDP-N-acetyl-D-glucosamine + Undecaprenyl-diphospho-N-acetylmuramoyl-L-alanyl-D-glutamyl-meso-2,6-diaminopimeloyl-D-alanyl-D-alanine => H+ + Undecaprenyl-diphospho-N-acetylmuramoyl-(N-acetylglucosamine)-L-ala-D-glu-meso-2,6-diaminopimeloyl-D-ala-D-ala + UDP  (cytosol)
   Genes: WP_075733494.1

5. Fatty-acid-CoA ligase (decanoate transport via vectoral Co-A coupling)
   ATP [cytosol] + CoA [cytosol] + Decanoate (n-C10:0) [periplasm] + H+ [periplasm] => AMP [cytosol] + Decanoyl-CoA (n-C10:0CoA) [cytosol] + H+ [cytosol] + Diphosphate [cytosol]
   Genes: WP_075732630.1 or WP_075734611.1 or WP_075736358.1

6. Fatty-acid-CoA thioesterase (decanoate), EC 3.1.2.2
   Decanoyl-CoA (n-C10:0CoA) + H2O => CoA + Decanoate (n-C10:0) + H+  (cytosol)

7. Fatty-acid-CoA ligase (dodecanoate transport via vectoral Co-A coupling)
   ATP [cytosol] + CoA [cytosol] + Dodecanoate (n-C12:0) [periplasm] + H+ [periplasm] => AMP [cytosol] + Dodecanoyl-CoA (n-C12:0CoA) [cytosol] + H+ [cytosol] + Diphosphate [cytosol]
   Genes: WP_075732630.1 or WP_075734611.1 or WP_075736358.1

8. Fatty-acid-CoA ligase (tetradecanoate transport via vectoral Co-A coupling)
   ATP [cytosol] + CoA [cytosol] + H+ [periplasm] + Tetradecanoate (n-C14:0) [periplasm] => AMP [cytosol] + H+ [cytosol] + Diphosphate [cytosol] + Tetradecanoyl-CoA (n-C14:0CoA) [cytosol]
   Genes: WP_075732630.1 or WP_075734611.1 or WP_075736358.1

9. Fatty-acid-CoA thioesterase (tetradecanoate), EC 3.1.2.2
   H2O + Tetradecanoyl-CoA (n-C14:0CoA) => CoA + H+ + Tetradecanoate (n-C14:0)  (cytosol)
   Genes: WP_075732919.1

10. Acyl-[acyl-carrier-protein] synthetase (n-C14:0), EC 6.2.1.20
   Acyl carrier protein + ATP + Tetradecanoate (n-C14:0) => AMP + Myristoyl-ACP (n-C14:0ACP) + Diphosphate  (cytosol)
   Genes: WP_075733248.1

11. Fatty-acid-CoA ligase (tetradecenoate transport via vectoral Co-A coupling)
   ATP [cytosol] + CoA [cytosol] + H+ [periplasm] + Tetradecenoate (n-C14:1) [periplasm] => AMP [cytosol] + H+ [cytosol] + Diphosphate [cytosol] + Tetradecenoyl-CoA (n-C14:1CoA) [cytosol]
   Genes: WP_075732630.1 or WP_075734611.1 or WP_075736358.1

12. Fatty-acid-CoA thioesterase (tetradecenoate)
   H2O + Tetradecenoyl-CoA (n-C14:1CoA) => CoA + H+ + Tetradecenoate (n-C14:1)  (cytosol)

13. Acyl-[acyl-carrier-protein] synthetase  (n-C14:1), EC 6.2.1.20
   Acyl carrier protein + ATP + Tetradecenoate (n-C14:1) => AMP + Diphosphate + Cis-tetradec-7-enoyl-[acyl-carrier protein] (n-C14:1)  (cytosol)
   Genes: WP_075733248.1

14. Fatty-acid-CoA ligase (hexadecanoate transport via vectoral Co-A coupling)
   ATP [cytosol] + CoA [cytosol] + H+ [periplasm] + Hexadecanoate (n-C16:0) [periplasm] => AMP [cytosol] + H+ [cytosol] + Palmitoyl-CoA (n-C16:0CoA) [cytosol] + Diphosphate [cytosol]
   Genes: WP_075732630.1 or WP_075734611.1 or WP_075736358.1

15. Fatty-acid-CoA thioesterase (hexadecanoate), EC 3.1.2.22
   H2O + Palmitoyl-CoA (n-C16:0CoA) => CoA + H+ + Hexadecanoate (n-C16:0)  (cytosol)
   Genes: WP_075732919.1

16. Acyl-[acyl-carrier-protein] synthetase  (n-C16:0), EC 6.2.1.20
   Acyl carrier protein + ATP + Hexadecanoate (n-C16:0) => AMP + Palmitoyl-ACP (n-C16:0ACP) + Diphosphate  (cytosol)
   Genes: WP_075733248.1

17. Fatty-acid-CoA ligase (hexadecenoate transport via vectoral Co-A coupling)
   ATP [cytosol] + CoA [cytosol] + H+ [periplasm] + Hexadecenoate (n-C16:1) [periplasm] => AMP [cytosol] + H+ [cytosol] + Hexadecenoyl-CoA (n-C16:1CoA) [cytosol] + Diphosphate [cytosol]
   Genes: WP_075732630.1 or WP_075734611.1 or WP_075736358.1

18. Fatty-acid-CoA thioesterase (hexadecenoate)
   H2O + Hexadecenoyl-CoA (n-C16:1CoA) => CoA + H+ + Hexadecenoate (n-C16:1)  (cytosol)
   Genes: WP_075732919.1

19. Acyl-[acyl-carrier-protein] synthetase  (n-C16:1)
   Acyl carrier protein + ATP + Hexadecenoate (n-C16:1) => AMP + Cis-hexadec-9-enoyl-[acyl-carrier protein] (n-C16:1) + Diphosphate  (cytosol)
   Genes: WP_075733248.1

20. Fatty-acid-CoA ligase (octadecanoate transport via vectoral Co-A coupling)
   ATP [cytosol] + CoA [cytosol] + H+ [periplasm] + Octadecanoate (n-C18:0) [periplasm] => AMP [cytosol] + H+ [cytosol] + Diphosphate [cytosol] + Stearoyl-CoA (n-C18:0CoA) [cytosol]
   Genes: WP_075732630.1 or WP_075734611.1 or WP_075736358.1

21. Fatty-acid-CoA thioesterase (octadecanoate), EC 3.1.2.2
   H2O + Stearoyl-CoA (n-C18:0CoA) => CoA + H+ + Octadecanoate (n-C18:0)  (cytosol)

22. Acyl-[acyl-carrier-protein] synthetase  (n-C18:0), EC 6.2.1.20
   Acyl carrier protein + ATP + Octadecanoate (n-C18:0) => AMP + Octadecanoyl-ACP (n-C18:0ACP) + Diphosphate  (cytosol)
   Genes: WP_075733248.1

23. Fatty-acid-CoA ligase (octadecenoate transport via vectoral Co-A coupling)
   ATP [cytosol] + CoA [cytosol] + H+ [periplasm] + Octadecenoate (n-C18:1) [periplasm] => AMP [cytosol] + H+ [cytosol] + Octadecenoyl-CoA (n-C18:1CoA) [cytosol] + Diphosphate [cytosol]
   Genes: WP_075732630.1 or WP_075734611.1 or WP_075736358.1

24. Fatty-acid-CoA thioesterase (octadecenoate)
   H2O + Octadecenoyl-CoA (n-C18:1CoA) => CoA + H+ + Octadecenoate (n-C18:1)  (cytosol)

25. Acyl-[acyl-carrier-protein] synthetase  (n-C18:1)
   Acyl carrier protein + ATP + Octadecenoate (n-C18:1) => AMP + Cis-octadec-11-enoyl-[acyl-carrier protein] (n-C18:1) + Diphosphate  (cytosol)
   Genes: WP_075733248.1

26. Fatty-acid-CoA ligase (hexanoate transport via vectoral Co-A coupling)
   ATP [cytosol] + CoA [cytosol] + H+ [periplasm] + Hexanoate (n-C6:0) [periplasm] => AMP [cytosol] + H+ [cytosol] + Hexanoyl-CoA (n-C6:0CoA) [cytosol] + Diphosphate [cytosol]
   Genes: WP_075732630.1 or WP_075734611.1 or WP_075736358.1

27. Fatty-acid-CoA thioesterase (hexanoate)
   H2O + Hexanoyl-CoA (n-C6:0CoA) => CoA + H+ + Hexanoate (n-C6:0)  (cytosol)

28. Fatty-acid-CoA ligase (octanoate transport via vectoral Co-A coupling)
   ATP [cytosol] + CoA [cytosol] + H+ [periplasm] + Octanoate (n-C8:0) [periplasm] => AMP [cytosol] + H+ [cytosol] + Octanoyl-CoA (n-C8:0CoA) [cytosol] + Diphosphate [cytosol]
   Genes: WP_075732630.1 or WP_075734611.1 or WP_075736358.1

29. Glucosamine-1-phosphate N-acetyltransferase, EC 2.3.1.157
   Acetyl-CoA + D-Glucosamine 1-phosphate => N-Acetyl-D-glucosamine 1-phosphate + CoA + H+  (cytosol)
   Genes: WP_075734954.1

30. UDP-N-acetylglucosamine diphosphorylase, EC 2.7.7.23
   N-Acetyl-D-glucosamine 1-phosphate + H+ + UTP => Diphosphate + UDP-N-acetyl-D-glucosamine  (cytosol)
   Genes: WP_075734954.1

31. UDP-N-acetylglucosamine 1-carboxyvinyltransferase, EC 2.5.1.7
   Phosphoenolpyruvate + UDP-N-acetyl-D-glucosamine => Phosphate + UDP-N-acetyl-3-O-(1-carboxyvinyl)-D-glucosamine  (cytosol)
   Genes: WP_075732976.1

32. UDP-N-acetylenolpyruvoylglucosamine reductase, EC 1.3.1.98
   H+ + NADPH + UDP-N-acetyl-3-O-(1-carboxyvinyl)-D-glucosamine => NADP+ + UDP-N-acetylmuramate  (cytosol)
   Genes: WP_075732574.1

33. UDP-N-acetylmuramoyl-L-alanine synthetase, EC 6.3.2.8
   L-Alanine + ATP + UDP-N-acetylmuramate => ADP + H+ + Phosphate + UDP-N-acetylmuramoyl-L-alanine  (cytosol)
   Genes: WP_075733496.1

34. UDP-N-acetylmuramoyl-L-alanyl-D-glutamate synthetase, EC 6.3.2.9
   ATP + D-Glutamate + UDP-N-acetylmuramoyl-L-alanine => ADP + H+ + Phosphate + UDP-N-acetylmuramoyl-L-alanyl-D-glutamate  (cytosol)
   Genes: WP_075733490.1

35. UDP-N-acetylmuramoyl-L-alanyl-D-glutamyl-meso-2,6-diaminopimelate synthetase, EC 6.3.2.13
   Meso-2,6-Diaminoheptanedioate + ATP + UDP-N-acetylmuramoyl-L-alanyl-D-glutamate => ADP + H+ + Phosphate + UDP-N-acetylmuramoyl-L-alanyl-D-gamma-glutamyl-meso-2,6-diaminopimelate  (cytosol)
   Genes: WP_075732453.1 or WP_075733484.1

36. Alpha-D-glucose cytidylyltransferase, EC 2.7.7.33
   CTP + D-Glucose 1-phosphate + H+ <=> Diphosphate + CDP-glucose  (cytosol)

37. CDP glucose 4 6 dehydratase, EC 4.2.1.45
   CDP-glucose => H2O + CDP-4-dehydro-6-deoxy-D-glucose  (cytosol)

38. CDP 4 dehydro 6 deoxyglucose reductase
   H+ + NADH + CDP-4-dehydro-6-deoxy-D-glucose => H2O + NAD+ + CDP-4-dehydro-3-6-dideoxy-D-glucose  (cytosol)

39. CDP abequose synthase
   H+ + NADH + CDP-4-dehydro-3-6-dideoxy-D-glucose => NAD+ + CDP-abequose  (cytosol)

40. Abequosyl transferase
   CDP-abequose + Undecaprenyl diphosphate galactose-rhamnose-mannose => CDP + H+ + Undecaprenyl diphosphate galactose-rhamnose-mannose-abequose  (cytosol)

41. O-antigen Acetyl-Transferase
   Acetyl-CoA + Undecaprenyl diphosphate galactose-rhamnose-mannose-abequose => CoA + Undecaprenyl diphosphate galactose-rhamnose-mannose-abequose-acetyl  (cytosol)

42. Glucose-1-phosphate thymidylyltransferase, EC 2.7.7.24
   DTTP + D-Glucose 1-phosphate + H+ => DTDPglucose + Diphosphate  (cytosol)
   Genes: WP_075732535.1 or WP_084559663.1

43. DTDPglucose 4,6-dehydratase, EC 4.2.1.46
   DTDPglucose => DTDP-4-dehydro-6-deoxy-D-glucose + H2O  (cytosol)
   Genes: WP_075732355.1 or WP_075732539.1

44. DTDP-4-dehydrorhamnose 3,5-epimerase, EC 5.1.3.13
   DTDP-4-dehydro-6-deoxy-D-glucose => DTDP-4-dehydro-6-deoxy-L-mannose  (cytosol)

45. DTDP-4-dehydrorhamnose reductase, EC 1.1.1.133
   DTDP-4-dehydro-6-deoxy-L-mannose + H+ + NADPH => DTDP-L-rhamnose + NADP+  (cytosol)
   Genes: WP_075732537.1

46. Rhamnosyl transferase
   DTDP-L-rhamnose + Undecaprenyl diphosphate galactose => DTDP + H+ + Undecaprenyl diphosphate galactose-rhamnose  (cytosol)

47. Mannosyl transferase
   GDP-D-mannose + Undecaprenyl diphosphate galactose-rhamnose => GDP + H+ + Undecaprenyl diphosphate galactose-rhamnose-mannose  (cytosol)

48. UTP-glucose-1-phosphate uridylyltransferase (irreversible), EC 2.7.7.9
   D-Glucose 1-phosphate + H+ + UTP => Diphosphate + UDPglucose  (cytosol)
   Genes: WP_075735017.1

49. UDPglucose 6-dehydrogenase, EC 1.1.1.22
   H2O + 2 NAD+ + UDPglucose => 3 H+ + 2 NADH + UDP-D-glucuronate  (cytosol)
   Genes: WP_084559841.1

50. Glutamine-fructose-6-phosphate transaminase, EC 2.6.1.16
   D-Fructose 6-phosphate + L-Glutamine => D-Glucosamine 6-phosphate + L-Glutamate  (cytosol)
   Genes: WP_075735503.1

51. Phosphoglucosamine mutase, EC 5.4.2.10
   D-Glucosamine 1-phosphate <=> D-Glucosamine 6-phosphate  (cytosol)

52. Glutamate racemase, EC 5.1.1.3
   D-Glutamate <=> L-Glutamate  (cytosol)
   Genes: WP_075733028.1

53. Myo-inositol 1-phosphatase, EC 3.1.3.25
   H2O + 1D-myo-Inositol 1-phosphate => Myo-Inositol + Phosphate  (cytosol)
   Genes: WP_075733573.1 or WP_084559687.1

54. Murein polymerizing transglycosylase
   2 Undecaprenyl-diphospho-N-acetylmuramoyl-(N-acetylglucosamine)-L-ala-D-glu-meso-2,6-diaminopimeloyl-D-ala-D-ala => 2 H+ + Two linked disacharide pentapeptide murein units (uncrosslinked, middle of chain) + 2 Undecaprenyl diphosphate  (extracellular space)
   Genes: WP_084559617.1

55. Murein crosslinking transpeptidase 1A:(A2pm->D-ala) (periplasm)
   Two linked disacharide pentapeptide murein units (uncrosslinked, middle of chain) => D-Alanine + Two disacharide linked murein units, pentapeptide crosslinked tetrapeptide (A2pm->D-ala) (middle of chain)  (extracellular space)
   Genes: WP_084559617.1

56. Murein crosslinking transpeptidase 1B:(A2pm->A2pm) (periplasm)
   Two linked disacharide pentapeptide murein units (uncrosslinked, middle of chain) => D-Alanyl-D-alanine + Two disacharide linked murein units, pentapeptide corsslinked tripeptide (A2pm->A2pm) (middle of chain)  (extracellular space)
   Genes: WP_084559617.1

57. Murein polymerizing transglycosylase 2 (three linked units)
   Two linked disacharide pentapeptide murein units (uncrosslinked, middle of chain) + Undecaprenyl-diphospho-N-acetylmuramoyl-(N-acetylglucosamine)-L-ala-D-glu-meso-2,6-diaminopimeloyl-D-ala-D-ala => H+ + Three linked disacharide pentapeptide murein units (uncrosslinked, middle of chain) + Undecaprenyl diphosphate  (extracellular space)
   Genes: WP_084559617.1

58. Murein crosslinking transpeptidase 1A:(A2pm->D-ala) (periplasm)
   Three linked disacharide pentapeptide murein units (uncrosslinked, middle of chain) => 2 D-Alanine + Three disacharide linked murein units (pentapeptide crosslinked tetrapeptide (A2pm->D-ala) tetrapeptide corsslinked tetrapeptide (A2pm->D-ala)) (middle of chain)  (extracellular space)
   Genes: WP_084559617.1

59. Undecaprenyl-diphosphatase
   H2O + Undecaprenyl diphosphate => H+ + Phosphate + Undecaprenyl phosphate  (cytosol)
   Genes: WP_075734072.1

60. Undecaprenol-phosphate galactosephosphotransferase
   2 H+ + Undecaprenyl phosphate + UDPgalactose => UMP + Undecaprenyl diphosphate galactose  (cytosol)

61. Acyl-[acyl-carrier-protein] synthetase  (n-C12:0), EC 6.2.1.
   Acyl carrier protein + ATP + Dodecanoate (n-C12:0) => AMP + Dodecanoyl-ACP (n-C12:0ACP) + Diphosphate  (cytosol)
   Genes: WP_075733248.1

62. Acyl-[acyl-carrier-protein] synthetase  (n-C8:0), EC 6.2.1.
   Acyl carrier protein + ATP + Octanoate (n-C8:0) => AMP + Octanoyl-ACP (n-C8:0ACP) + Diphosphate  (cytosol)
   Genes: WP_075733248.1

63. Fatty-acyl-ACP hydrolase, EC 3.1.2.21
   H2O + Octanoyl-ACP (n-C8:0ACP) => Acyl carrier protein + H+ + Octanoate (n-C8:0)  (cytosol)

64. GDP-mannose phyrophosphatase, EC 3.6.1.21
   GDP-D-mannose + H2O => GMP + 2 H+ + D-Mannose 1-phosphate  (cytosol)

65. Mannose-1-phosphate guanylyltransferase (GDP), EC 2.7.7.22
   GDP + H+ + D-Mannose 1-phosphate => GDP-D-mannose + Phosphate  (cytosol)
   Genes: WP_075735304.1

Genes: WP_075733248.1, WP_075733498.1, WP_075734283.1, WP_075732919.1, WP_075732630.1, WP_075734611.1, WP_075736358.1, WP_075734954.1, WP_075732535.1, WP_084559663.1, WP_075735017.1, WP_075735503.1, WP_075733028.1, WP_075735304.1, WP_084559617.1, WP_075733573.1, WP_084559687.1, WP_075733488.1, WP_075732537.1, WP_075732355.1, WP_075732539.1, WP_075732453.1, WP_075733484.1, WP_075732976.1, WP_075733494.1, WP_075733490.1, WP_075733496.1, WP_075732574.1, WP_075734072.1, WP_084559841.1, WP_075733486.1